A KEGG organism pathway
Organism: Georgenia yuyongxinii (Prokaryotes > Bacteria > Actinomycetota > Georgenia)
The steps and any description are KEGG's general ones. This genome's genes are matched to them by orthology.

[Interactions and regulation (reference wiring, genes placed by orthology)]
  Orthophosphate is linked to FE374_02210 [senX3] (relation type not given).
  FE374_02210 [senX3] activates FE374_02215 [regX3] by phosphorylation.
  FE374_02215 [regX3] induces expression of FE374_14055 [ALP], FE374_16740 [pstS]/FE374_16745 [pstS] and FE374_02210 [senX3].
  Potassium cation activates FE374_18630 [kdpD].
  FE374_18630 [kdpD] activates FE374_18625 [kdpE] by phosphorylation.
  FE374_12370 [desK] activates FE374_12365 [desR] by phosphorylation.
  CO is linked to FE374_12205 [devS] (relation type not given).
  FE374_12205 [devS] activates FE374_12210 [devR] by phosphorylation.
  Nitric oxide is linked to FE374_12205 [devS] (relation type not given).
  FE374_06040 [glnD] activates FE374_06035 [glnB].
  The complex of FE374_02580 [cheA] + FE374_02590 [mcp]/FE374_17790 [mcp] + FE374_02585 [cheW] activates FE374_02605 [cheY]/FE374_02615 [cheY] and cheB by phosphorylation.
  cheB inhibits FE374_02590 [mcp]/FE374_17790 [mcp] by demethylation.
  FE374_02600 [cheR] activates FE374_02590 [mcp]/FE374_17790 [mcp] by methylation.

[Genes]
  FE374_14055: alkaline phosphatase [K01077; EC 3.1.3.1]
  FE374_02210: two-component sensor histidine kinase [K07768; EC 2.7.13.3]
  FE374_02215: response regulator transcription factor [K07776]
  FE374_16740: phosphate ABC transporter substrate-binding protein PstS [K02040]
  FE374_16745: phosphate ABC transporter substrate-binding protein PstS [K02040]
  FE374_02405: flagellin [K02406]
  FE374_02400: sigma-70 family RNA polymerase sigma factor [K02405]
  FE374_02515: motility protein A [K02556]
  FE374_18630: DUF4118 domain-containing protein [K07646; EC 2.7.13.3]
  FE374_18625: response regulator [K07667]
  FE374_15020: tripartite tricarboxylate transporter substrate binding protein [K07795]
  FE374_06970: cytochrome oxidase assembly protein [K02259; EC 1.17.99.9]
  FE374_02890: PAS domain-containing sensor histidine kinase [K07652; EC 2.7.13.3]
  FE374_04990: PDZ domain-containing protein [K08372; EC 3.4.21.-]
  FE374_16210: PDZ domain-containing protein [K08372; EC 3.4.21.-]
  FE374_13780: HAMP domain-containing histidine kinase [K07654; EC 2.7.13.3]
  dnaA (FE374_00005): chromosomal replication initiator protein DnaA [K02313]
  FE374_03855: metal ABC transporter substrate-binding protein [K11601]
  FE374_03860: metal ABC transporter ATP-binding protein [K11603; EC 7.2.2.5]
  FE374_03865: metal ABC transporter permease [K11602]
  FE374_03295: CoA ester lyase [K01644; EC 4.1.3.34]
  FE374_12745: NAD-dependent malic enzyme [K00027; EC 1.1.1.38]
  FE374_01655: nitrate reductase subunit alpha [K00370; EC 1.7.5.1, 1.7.99.-]
  narH (FE374_01650): nitrate reductase subunit beta [K00371; EC 1.7.5.1, 1.7.99.-]
  narI (FE374_01640): respiratory nitrate reductase subunit gamma [K00374; EC 1.7.5.1, 1.7.99.-]
  narJ (FE374_01645): nitrate reductase molybdenum cofactor assembly chaperone [K00373]
  csrA (FE374_02575): carbon storage regulator CsrA [K03563]
  FE374_12370: sensor histidine kinase [K07778; EC 2.7.13.3]
  FE374_12365: response regulator transcription factor [K07693]
  FE374_12205: GAF domain-containing protein [K07682; EC 2.7.13.3]
  FE374_12210: response regulator transcription factor [K07695]
  FE374_05425: Flp family type IVb pilin [K02651]
  FE374_15125: Flp family type IVb pilin [K02651]
  FE374_05430: hypothetical protein [K02279]
  FE374_15140: hypothetical protein [K02279]
  cpaB (FE374_15960): Flp pilus assembly protein CpaB [K02279]
  FE374_05435: MinD/ParA family protein [K02282]
  FE374_15145: MinD/ParA family protein [K02282]
  FE374_15955: response regulator [K02282]
  FE374_02060: TadA family conjugal transfer-associated ATPase [K02283; EC 7.4.2.8]
  FE374_05155: CpaF family protein [K02283; EC 7.4.2.8]
  FE374_05440: CpaF family protein [K02283; EC 7.4.2.8]
  FE374_15150: CpaF family protein [K02283; EC 7.4.2.8]
  FE374_15945: CpaF family protein [K02283; EC 7.4.2.8]
  FE374_02065: hypothetical protein [K12510]
  FE374_05160: type II secretion system protein F [K12510]
  FE374_05445: type II secretion system protein F [K12510]
  FE374_15155: type II secretion system protein F [K12510]
  FE374_15940: type II secretion system protein F [K12510]
  FE374_05450: type II secretion system F family protein [K12511]
  FE374_15160: type II secretion system F family protein [K12511]
  FE374_15935: type II secretion system F family protein [K12511]
  FE374_06040: HD domain-containing protein [K00990; EC 2.7.7.59]
  FE374_06035: P-II family nitrogen regulator [K04751]
  glnA (FE374_09565): type I glutamate--ammonia ligase [K01915; EC 6.3.1.2]
  glnA (FE374_09595): type I glutamate--ammonia ligase [K01915; EC 6.3.1.2]
  FE374_14370: acetyl-CoA C-acyltransferase [K00626; EC 2.3.1.9]
  FE374_17055: acetyl-CoA C-acetyltransferase [K00626; EC 2.3.1.9]
  FE374_17380: acetyl-CoA C-acetyltransferase [K00626; EC 2.3.1.9]
  FE374_02600: protein-glutamate O-methyltransferase CheR [K00575; EC 2.1.1.80]
  FE374_02590: methyl-accepting chemotaxis protein [K03406]
  FE374_17790: methyl-accepting chemotaxis protein [K03406]
  FE374_02585: chemotaxis protein CheW [K03408]
  FE374_02580: chemotaxis protein CheA [K03407; EC 2.7.13.3]
  FE374_02605: response regulator [K03413]
  FE374_02615: response regulator [K03413]
  cheB (FE374_02595): chemotaxis-specific protein-glutamate methyltransferase CheB [K03412; EC 3.1.1.61, 3.5.1.44]
  FE374_02000: Crp/Fnr family transcriptional regulator [K10914]
  FE374_12185: cytochrome ubiquinol oxidase subunit I [K00425; EC 7.1.1.7]
  cydB (FE374_12190): cytochrome d ubiquinol oxidase subunit II [K00426; EC 7.1.1.7]
  FE374_00265: low molecular weight phosphotyrosine protein phosphatase [K25307; EC 3.1.3.48]
  FE374_14600: UDP-N-acetylglucosamine 2-epimerase (non-hydrolyzing) [K01791; EC 5.1.3.14]

Name of this pathway: Two-component system - Georgenia yuyongxinii
KEGG pathway gyu02020
Class: Environmental Information Processing > Signal transduction
